Fatty acid biosynthesis in Pseudomonas floridensis

Class: Lipid metabolism. Proteins placed by automatic annotation (unreviewed entries).

Member: enoyl-[acyl-carrier-protein] reductase (NADH) (EC 1.3.1.9). Genes: BZK31_25335 (A0A1X0MYZ4)
  a 2,3-saturated acyl-[ACP] + NAD(+) = a (2E)-enoyl-[ACP] + NADH + H(+) [RHEA:10240]
Member: 3-hydroxyacyl-[acyl-carrier-protein] dehydratase (EC 4.2.1.59); trans-2-decenoyl-[acyl-carrier-protein] isomerase (EC 5.3.3.14). Genes: fabA (BZK31_24505, A0A1X0MZH4)
  a (3R)-hydroxyacyl-[ACP] = a (2E)-enoyl-[ACP] + H2O [RHEA:13097]
  (3R)-hydroxydecanoyl-[ACP] = (2E)-decenoyl-[ACP] + H2O [RHEA:41860]
  (2E)-decenoyl-[ACP] = (3Z)-decenoyl-[ACP] [RHEA:23568]
Member: 3-oxoacyl-[acyl-carrier-protein] reductase (EC 1.1.1.100). Genes: fabG (BZK31_11065, A0A1X0N7G2)
  a (3R)-hydroxyacyl-[ACP] + NADP(+) = a 3-oxoacyl-[ACP] + NADPH + H(+) [RHEA:17397]
Member: beta-ketoacyl-[acyl-carrier-protein] synthase I (EC 2.3.1.41). Genes: BZK31_24510 (A0A1X0N030)
  a fatty acyl-[ACP] + malonyl-[ACP] + H(+) = a 3-oxoacyl-[ACP] + holo-[ACP] + CO2 [RHEA:22836]
  (3Z)-decenoyl-[ACP] + malonyl-[ACP] + H(+) = 3-oxo-(5Z)-dodecenoyl-[ACP] + holo-[ACP] + CO2 [RHEA:54940]
Member: beta-ketoacyl-[acyl-carrier-protein] synthase I (EC 2.3.1.41); beta-ketoacyl-[acyl-carrier-protein] synthase II (EC 2.3.1.179). Genes: BZK31_11055 (A0A1X0N6T0), BZK31_00145 (A0A1X0ND54)
  a fatty acyl-[ACP] + malonyl-[ACP] + H(+) = a 3-oxoacyl-[ACP] + holo-[ACP] + CO2 [RHEA:22836]
  (9Z)-hexadecenoyl-[ACP] + malonyl-[ACP] + H(+) = 3-oxo-(11Z)-octadecenoyl-[ACP] + holo-[ACP] + CO2 [RHEA:55040]
Other members. Genes: BZK31_15880 (A0A1X0N4R0), BZK31_16035 (A0A1X0N5N0), BZK31_15865 (A0A1X0N5Y1), acpP (BZK31_11060, A0A1X0N702)
